A KEGG organism pathway
Organism: Ornithorhynchus anatinus (platypus) (Eukaryotes > Animals > Mammals > Monotremata)
Projected from a reference pathway through KEGG orthologs, so not all of it need apply to this organism.

Interactions and regulation (reference wiring, genes placed by orthology)
ATP inhibits TRPM4.
Calcium cation activates CAMK2G/CAMK2A.
GCG activates GLP1R.
GLP1R activates GNAS.
GNAS activates ADCY2 group (ADCY2, ADCY3, ADCY6, ADCY7, ADCY8, ADCY9).
ADCY2 group activates 3',5'-Cyclic AMP.
3',5'-Cyclic AMP activates PRKACB/PRKACA/PRKX and RAPGEF4.
PRKACB/PRKACA/PRKX activates CREB1 group (CREB1, ATF2, ATF4, CREB3L3, CREB3L2, CREB3L1, CREB5, ATF6B), CACNA1F/CACNA1S and PDX1.
RAPGEF4 activates the complex of RIMS2 + PCLO and RYR2.
The complex of RIMS2 + PCLO activates RAB3A.
ADCYAP1/100093580 [ADCYAP] activates ADCYAP1R1/100088513 [ADCYAP1R1].
ADCYAP1R1/100088513 [ADCYAP1R1] activates GNAS and GNA11/100080718 [GNAQ]/100080691 [GNAQ].
GNA11/100080718 [GNAQ]/100080691 [GNAQ] activates PLCB1.
PLCB1 activates D-myo-Inositol 1,4,5-trisphosphate and Diacylglycerol.
Diacylglycerol activates PRKCA.
Acetylcholine activates CHRM3.
CHRM3 activates GNA11/100080718 [GNAQ]/100080691 [GNAQ].
100083630 [CCKAR] activates GNA11/100080718 [GNAQ]/100080691 [GNAQ].

Genes
SLC2A2 (100086793): solute carrier family 2 [K07593]
GCK (100091176): glucokinase (hexokinase 4) [K12407; EC 2.7.1.2]
TRPM4 (100077318): uncharacterized LOC100077318 [K04979]
ATP1B1 (100083662): sodium/potassium-transporting ATPase subunit beta-1-like [K01540]
ATP1B3 (100078595): sodium/potassium-transporting ATPase subunit beta-3-like [K01540]
ATP1B4 (100079079): protein ATP1B4-like [K01540]
KCNJ11 (100078904): ATP-sensitive inward rectifier potassium channel 11-like [K05004]
CACNA1F (100075939): voltage-dependent L-type calcium channel subunit alpha-1F-like [K04853]
CACNA1S (100093447): voltage-dependent L-type calcium channel subunit alpha-1S-like [K04857]
CAMK2G (100089453): calcium/calmodulin-dependent protein kinase type II subunit gamma-like [K04515; EC 2.7.11.17]
CAMK2A (100079279): calcium/calmodulin-dependent protein kinase type II subunit alpha-like [K04515; EC 2.7.11.17]
KCNMA1 (100079144): calcium-activated potassium channel subunit alpha-1-like [K04936]
KCNU1 (100082109): potassium channel subfamily U member 1-like [K05274]
KCNMB1 (100077694): calcium-activated potassium channel subunit beta-1-like [K04937]
KCNMB2 (100074073): calcium-activated potassium channel subunit beta-2-like [K04938]
KCNMB3 (100073915): calcium-activated potassium channel subunit beta-3-like [K04939]
KCNMB4 (100079405): calcium-activated potassium channel subunit beta-4-like [K04941]
KCNN2 (100074996): small conductance calcium-activated potassium channel protein 2-like [K04943]
KCNN4 (100093560): intermediate conductance calcium-activated potassium channel protein 4-like [K04945]
GCG (100082246): glucagon-like [K05259]
GLP1R (100076095): glucagon-like peptide 1 receptor-like [K04581]
ADCYAP1 (100081227): glucagon family neuropeptides-like [K05262]
100093580: pituitary adenylate cyclase-activating polypeptide-like [K05262]
ADCYAP1R1 (100092092): pituitary adenylate cyclase-activating polypeptide type I receptor-like [K04587]
100088513: pituitary adenylate cyclase-activating polypeptide type I receptor-like [K04587]
GNAS (100080392): guanine nucleotide-binding protein G(s) subunit alpha-like [K04632]
ADCY2 (100089708): adenylate cyclase 2 (brain) [K08042; EC 4.6.1.1]
ADCY3 (100085901): adenylate cyclase 3 [K08043; EC 4.6.1.1]
ADCY6 (100081118): adenylate cyclase type 6-like [K08046; EC 4.6.1.1]
ADCY7 (100076221): adenylate cyclase type 7-like [K08047; EC 4.6.1.1]
ADCY8 (100077908): adenylate cyclase 8 (brain) [K08048; EC 4.6.1.1]
ADCY9 (100080569): adenylate cyclase type 9-like [K08049; EC 4.6.1.1]
PRKACB (100078846): cAMP-dependent protein kinase catalytic subunit alpha-like [K04345; EC 2.7.11.11]
PRKACA (100088079): cAMP-dependent protein kinase catalytic subunit alpha-like [K04345; EC 2.7.11.11]
PRKX (100083943): serine/threonine-protein kinase PRKX-like [K04345; EC 2.7.11.11]
CREB1 (100093310): cyclic AMP-responsive element-binding protein 1-like [K05870]
ATF2 (100077942): activating transcription factor 2 [K04450]
ATF4 (100089902): cyclic AMP-dependent transcription factor ATF-4-like [K04374]
CREB3L3 (100078176): cyclic AMP-responsive element-binding protein 3-like protein 3-like [K09048]
CREB3L2 (100092528): cyclic AMP-responsive element-binding protein 3-like protein 2-like [K09048]
CREB3L1 (100076562): cyclic AMP-responsive element-binding protein 3-like protein 1-like [K09048]
CREB5 (100080655): cyclic AMP-responsive element-binding protein 5-like [K09047]
ATF6B (100080771): cyclic AMP-dependent transcription factor ATF-6 beta-like [K09049]
PDX1 (100090417): pancreas/duodenum homeobox protein 1-like [K07594]
RAPGEF4 (100084234): Rap guanine nucleotide exchange factor (GEF) 4 [K04351]
RIMS2 (100078919): regulating synaptic membrane exocytosis protein 2-like [K15297]
PCLO (100074697): protein piccolo-like [K16882]
RAB3A (100080262): RAB3A, member RAS oncogene family [K07882]
100083630: cholecystokinin receptor type A-like [K04194]
CHRM3 (100084007): muscarinic acetylcholine receptor M3-like [K04131]
100080718: guanine nucleotide-binding protein G(q) subunit alpha-like [K04634]
100080691: guanine nucleotide-binding protein G(q) subunit alpha-like [K04634]
GNA11 (100084804): guanine nucleotide-binding protein subunit alpha-11-like [K04635]
PLCB1 (100078508): 1-phosphatidylinositol-4 [K05858; EC 3.1.4.11]
RYR2 (100084273): ryanodine receptor 2-like [K04962]
100074858: vesicle-associated membrane protein 1-like [K13504]
SNAP23 (100089657): synaptosomal-associated protein 23-like [K08508]
SNAP25 (100078539): synaptosomal-associated protein 25-like [K18211]
PRKCA (100079107): protein kinase C alpha type-like [K02677; EC 2.7.11.13]

Compounds on the reference map, across all species
ATP; Pyruvate; D-Glucose; Calcium cation; D-Glucose 6-phosphate; Fatty acid; Diacylglycerol; Potassium cation; 3',5'-Cyclic AMP; D-myo-Inositol 1,4,5-trisphosphate; Sodium cation; Acetylcholine

This pathway is Insulin secretion - Ornithorhynchus anatinus (platypus).
KEGG pathway oaa04911
Class: Organismal Systems > Endocrine system

Pancreatic beta cells are specialised endocrine cells that continuously sense the levels of blood sugar and other fuels and, in response, secrete insulin to maintain normal fuel homeostasis. Glucose-induced insulin secretion and its potentiation constitute the principal mechanism of insulin release. Glucose is transported by the glucose transporter (GLUT) into the pancreatic beta-cell. Metabolism of glucose generates ATP, which inhibits ATP-sensitive K+ channels and causes voltage-dependent Ca2+ influx. Elevation of [Ca2+]i triggers exocytotic release of insulin granules. Insulin secretion is further regulated by several hormones and neurotransmitters. Peptide hormones, such as glucagon-like peptide 1 (GLP-1), increase cAMP levels and thereby potentiate insulin secretion via the combined action of PKA and Epac2. Achetylcholine (ACh), a major parasympathetic neurotransmitter, binds to Gq-coupled receptors and activates phospholipase C- (PLC-), and the stimulatory effects involve activation of protein kinase C (PKC), which stimulates exocytosis. In addition, ACh mobilizes intracellular Ca2+ by activation of IP3 receptors.

Related pathways
Citrate cycle (TCA cycle); Calcium signaling pathway
